L-arginine biosynthesis in Flavimobilis soli

Class: Amino-acid biosynthesis. Proteins placed by automatic annotation (unreviewed entries).

Sub-pathway: N(2)-acetyl-L-ornithine from L-glutamate
Step 1 of 4: amino-acid N-acetyltransferase (EC 2.3.1.1); glutamate N-acetyltransferase (EC 2.3.1.35). Genes: argJ (ATL41_0536, A0A2A9EB08)
  L-glutamate + acetyl-CoA = N-acetyl-L-glutamate + CoA + H(+) [RHEA:24292]
  N(2)-acetyl-L-ornithine + L-glutamate = N-acetyl-L-glutamate + L-ornithine [RHEA:15349]
Step 2 of 4: acetylglutamate kinase (EC 2.7.2.8). Genes: argB (ATL41_0535, A0A2A9EC12)
  N-acetyl-L-glutamate + ATP = N-acetyl-L-glutamyl 5-phosphate + ADP [RHEA:14629]
Step 3 of 4: N-acetyl-gamma-glutamyl-phosphate reductase (EC 1.2.1.38). Genes: argC (ATL41_0537, A0A2A9E9U6)
  N-acetyl-L-glutamate 5-semialdehyde + phosphate + NADP(+) = N-acetyl-L-glutamyl 5-phosphate + NADPH + H(+) [RHEA:21588]
Step 4 of 4: acetylornithine transaminase (EC 2.6.1.11). Genes: argD (ATL41_0534, A0A2A9EAD7)
  N(2)-acetyl-L-ornithine + 2-oxoglutarate = N-acetyl-L-glutamate 5-semialdehyde + L-glutamate [RHEA:18049]

Sub-pathway: carbamoyl phosphate from bicarbonate
Step 1 of 1: carbamoyl-phosphate synthase (glutamine-hydrolyzing) (EC 6.3.5.5). Genes: carA (ATL41_0321, A0A2A9EAE7)
  hydrogencarbonate + L-glutamine + 2 ATP + H2O = carbamoyl phosphate + L-glutamate + 2 ADP + phosphate + 2 H(+) [RHEA:18633]
  L-glutamine + H2O = L-glutamate + NH4(+) [RHEA:15889]
Step 1 of 1: carbamoyl-phosphate synthase (glutamine-hydrolyzing) (EC 6.3.5.5); carbamoyl-phosphate synthase (ammonia) (EC 6.3.4.16). Genes: carB (ATL41_0320, A0A2A9EBH0)
  hydrogencarbonate + L-glutamine + 2 ATP + H2O = carbamoyl phosphate + L-glutamate + 2 ADP + phosphate + 2 H(+) [RHEA:18633]
  hydrogencarbonate + NH4(+) + 2 ATP = carbamoyl phosphate + 2 ADP + phosphate + 2 H(+) [RHEA:18029]

Sub-pathway: L-arginine from L-ornithine and carbamoyl phosphate
Step 2 of 3: argininosuccinate synthase (EC 6.3.4.5). Genes: argG (ATL41_0531, A0A2A9EB94)
  L-citrulline + L-aspartate + ATP = 2-(N(omega)-L-arginino)succinate + AMP + diphosphate + H(+) [RHEA:10932]
Step 3 of 3: argininosuccinate lyase (EC 4.3.2.1). Genes: argH (ATL41_0530, A0A2A9EC85)
  2-(N(omega)-L-arginino)succinate = fumarate + L-arginine [RHEA:24020]

Not placed at a step:
Other members. Genes: argR (ATL41_0532, A0A2A9EC45)
